MapMan bin: Cellular respiration > oxidative phosphorylation > NADH dehydrogenase complex > module Q (electron output) > component NQO9/TYKY
Species: Vaccinium macrocarpon
Database: MapMan bin assignment (PLAZA 5.0)
Identifier: 2.4.1.2.4
Parent bin: Cellular respiration > oxidative phosphorylation > NADH dehydrogenase complex > module Q (electron output)

Genes assigned to this bin (1):
- vmacro02107
